MapMan bin: Cytoskeleton organisation > nuclear dynamics > nuclear movement > SUN-WIP cytoskeleton-nucleoskeleton-linker complex
Species: Carpinus fangiana
Database: MapMan bin assignment (PLAZA 5.0)
Identifier: 20.4.2.1
Parent bin: Cytoskeleton organisation > nuclear dynamics > nuclear movement
Child terms with annotated genes: Cytoskeleton organisation > nuclear dynamics > nuclear movement > SUN-WIP cytoskeleton-nucleoskeleton-linker complex > inner nuclear envelope component Cter-SUN (2)

Cytoskeleton organisation > nuclear dynamics > nuclear movement > SUN-WIP cytoskeleton-nucleoskeleton-linker complex > inner nuclear envelope component Cter-SUN (2):
Cfa010430, Cfa015121
